# Cysteine and methionine metabolism - Chryseobacterium fluminis
KEGG pathway cflu00270
Organism: Chryseobacterium fluminis (Prokaryotes > Bacteria > Bacteroidota > Chryseobacterium)
Genes are placed on KEGG's reference pathway by orthology. The organism may not use every step.
Class: Metabolism > Amino acid metabolism

Cysteine and methionine are sulfur-containing amino acids. Cysteine is synthesized from serine through different pathways in different organism groups. In bacteria and plants, cysteine is converted from serine (via acetylserine) by transfer of hydrogen sulfide. In animals, methionine-derived homocysteine is used as sulfur source and its condensation product with serine (cystathionine) is converted to cysteine. Cysteine is metabolized to pyruvate in multiple routes. Methionine is an essential amino acid, which animals cannot synthesize. In bacteria and plants, methionine is synthesized from aspartate. S-Adenosylmethionine (SAM), synthesized from methionine and ATP, is a methyl group donor in many important transfer reactions including DNA methylation for regulation of gene expression. SAM may also be used to regenerate methionine in the methionine salvage pathway.

[Methionine degradation (module M00035, complete in this genome)]
1) L-Methionine => S-Adenosyl-L-methionine. Orthophosphate + Diphosphate + S-Adenosyl-L-methionine <=> ATP + L-Methionine + H2O (R00177, EC 2.5.1.6). Catalysed by S-adenosylmethionine synthetase: metK (ODZ84_12705).
2) S-Adenosyl-L-methionine => S-Adenosyl-L-homocysteine. S-Adenosyl-L-methionine + DNA cytosine <=> S-Adenosyl-L-homocysteine + 5-Methylcytosine in DNA (R04858, EC 2.1.1.37). Catalysed by DNA (cytosine-5)-methyltransferase 1: ODZ84_17960.
3) S-Adenosyl-L-homocysteine => L-Homocysteine. S-Adenosyl-L-homocysteine + H2O <=> Adenosine + L-Homocysteine (R00192, EC 3.13.2.1). Catalysed by adenosylhomocysteinase: ahcY (ODZ84_07725).
4) L-Serine + L-Homocysteine => L-Cystathionine. L-Serine + L-Homocysteine <=> L-Cystathionine + H2O (R01290, EC 4.2.1.22). Catalysed by cystathionine beta-synthase: ODZ84_02610, ODZ84_08170.

[Methionine biosynthesis, aspartate => homoserine => methionine (module M00017, partly present)]
1) L-Aspartate => 4-Phospho-L-aspartate. ATP + L-Aspartate <=> ADP + 4-Phospho-L-aspartate (R00480, EC 2.7.2.4). Catalysed by aspartate kinase: ODZ84_08125; bifunctional aspartokinase / homoserine dehydrogenase 1: thrA (ODZ84_10230), ODZ84_16625.
2) 4-Phospho-L-aspartate => L-Aspartate 4-semialdehyde. L-Aspartate 4-semialdehyde + Orthophosphate + NADP+ <=> 4-Phospho-L-aspartate + NADPH + H+ (R02291, EC 1.2.1.11). Catalysed by aspartate-semialdehyde dehydrogenase: ODZ84_15490.
3) L-Aspartate 4-semialdehyde <=> L-Homoserine. L-Homoserine + NAD+ <=> L-Aspartate 4-semialdehyde + NADH + H+ (R01773, EC 1.1.1.3). Catalysed by bifunctional aspartokinase / homoserine dehydrogenase 1: thrA, ODZ84_16625. Alternatively: L-Homoserine + NADP+ <=> L-Aspartate 4-semialdehyde + NADPH + H+ (R01775, EC 1.1.1.3). Catalysed by bifunctional aspartokinase / homoserine dehydrogenase 1: thrA, ODZ84_16625.
4) L-Homoserine <=> O-Succinyl-L-homoserine. Succinyl-CoA + L-Homoserine <=> CoA + O-Succinyl-L-homoserine (R01777, EC 2.3.1.46). Catalysed by homoserine O-acetyltransferase/O-succinyltransferase: ODZ84_16620.
5) O-Succinyl-L-homoserine => L-Cystathionine. Reaction R03260. No gene is listed for this step.
6) From the product of step 3: L-Homoserine => O-Phospho-L-homoserine. ATP + L-Homoserine <=> ADP + O-Phospho-L-homoserine (R01771, EC 2.7.1.39). Catalysed by homoserine kinase: ODZ84_10235.
7) O-Phospho-L-homoserine => L-Cystathionine. Reaction R13363. No gene is listed for this step.
8) L-Cystathionine => L-Homocysteine. Reaction R01286. No gene is listed for this step.
9) L-Homocysteine => L-Methionine. 5-Methyltetrahydrofolate + L-Homocysteine <=> Tetrahydrofolate + L-Methionine (R00946, EC 2.1.1.13). Catalysed by 5-methyltetrahydrofolate--homocysteine methyltransferase: ODZ84_16635, metH (ODZ84_16645). Alternatively: 5-Methyltetrahydropteroyltri-L-glutamate + L-Homocysteine <=> Tetrahydropteroyltri-L-glutamate + L-Methionine (R04405, EC 2.1.1.14). Catalysed by 5-methyltetrahydropteroyltriglutamate--homocysteine methyltransferase: metE (ODZ84_22780).

[Further reactions]
* 5'-Methylthioadenosine => 5-Methylthio-D-ribose. 5'-Methylthioadenosine + H2O <=> Adenine + 5-Methylthio-D-ribose (R01401, EC 3.2.2.9). Catalysed by adenosylhomocysteine nucleosidase: ODZ84_02345.
* S-Adenosyl-L-homocysteine => S-Ribosyl-L-homocysteine. S-Adenosyl-L-homocysteine + H2O <=> S-Ribosyl-L-homocysteine + Adenine (R00194, EC 3.2.2.9). Catalysed by adenosylhomocysteine nucleosidase: ODZ84_02345.
* L-Cystathionine <=> L-Cysteine. L-Cystathionine + H2O <=> L-Cysteine + Ammonia + 2-Oxobutanoate (R01001, EC 4.4.1.1). Catalysed by cystathionine gamma-lyase: ODZ84_08445.
* L-Serine <=> O-Acetyl-L-serine. L-Serine + Acetyl-CoA <=> O-Acetyl-L-serine + CoA (R00586, EC 2.3.1.30). Catalysed by serine O-acetyltransferase: ODZ84_15635.
* L-Methionine => Methanethiol. L-Methionine + H2O <=> Methanethiol + Ammonia + 2-Oxobutanoate (R00654, EC 4.4.1.11). Catalysed by methionine-gamma-lyase: ODZ84_20975.
* L-Homoserine => O-Acetyl-L-homoserine. Acetyl-CoA + L-Homoserine <=> CoA + O-Acetyl-L-homoserine (R01776, EC 2.3.1.31). Catalysed by homoserine O-acetyltransferase/O-succinyltransferase: ODZ84_16620.
* 2-Oxobutanoate <=> (S)-2-Aminobutanoate. (S)-2-Aminobutanoate + 2-Oxoglutarate <=> 2-Oxobutanoate + L-Glutamate (R10991, EC 2.6.1.42). Catalysed by branched-chain amino acid aminotransferase: ODZ84_00785, ODZ84_01350.
* O-Succinyl-L-homoserine => L-Homocysteine. O-Succinyl-L-homoserine + Hydrogen sulfide <=> L-Homocysteine + Succinate (R01288, EC 2.5.1.-). Catalysed by O-succinylhomoserine sulfhydrylase: ODZ84_16630.
* L-Cysteine <=> Pyruvate. L-Cysteine + H2O <=> Hydrogen sulfide + Pyruvate + Ammonia (R00782, EC 4.4.1.1). Catalysed by cystathionine gamma-lyase: ODZ84_08445.
* 3-Sulfino-L-alanine => 3-Sulfinylpyruvate. 3-Sulfino-L-alanine + 2-Oxoglutarate <=> 3-Sulfinylpyruvate + L-Glutamate (R02619, EC 2.6.1.1). Catalysed by aspartate aminotransferase: ODZ84_00875, ODZ84_02695, ODZ84_09990.
* Mercaptopyruvate => Pyruvate. Mercaptopyruvate + Thioredoxin <=> Hydrogen sulfide + Pyruvate + Thioredoxin disulfide (R03105, EC 2.8.1.2). Catalysed by thiosulfate/3-mercaptopyruvate sulfurtransferase: ODZ84_14600.
* L-Cysteine <=> Mercaptopyruvate. L-Cysteine + 2-Oxoglutarate <=> Mercaptopyruvate + Glutamate (R00896, EC 2.6.1.1). Catalysed by aspartate aminotransferase: ODZ84_00875, ODZ84_02695, ODZ84_09990.
* L-Cysteate <=> 3-Sulfopyruvate. L-Cysteate + 2-Oxoglutarate <=> 3-Sulfopyruvate + L-Glutamate (R02433, EC 2.6.1.1). Catalysed by aspartate aminotransferase: ODZ84_00875, ODZ84_02695, ODZ84_09990.
* L-Cystine => Thiocysteine. L-Cystine + H2O <=> Pyruvate + Ammonia + Thiocysteine (R02408, EC 4.4.1.1). Catalysed by cystathionine gamma-lyase: ODZ84_08445.
* L-Serine => Dehydroalanine. L-Serine <=> Dehydroalanine + H2O (R00590, EC 4.3.1.17). Catalysed by L-serine dehydratase: ODZ84_20725.
* O-Phospho-L-serine <=> 3-Phosphonooxypyruvate. O-Phospho-L-serine + 2-Oxoglutarate <=> 3-Phosphonooxypyruvate + L-Glutamate (R04173, EC 2.6.1.52). Catalysed by phosphoserine aminotransferase: serC (ODZ84_00835).
* 3-Phosphonooxypyruvate <=> 3-Phospho-D-glycerate. 3-Phospho-D-glycerate + NAD+ <=> 3-Phosphonooxypyruvate + NADH + H+ (R01513, EC 1.1.1.95). Catalysed by D-3-phosphoglycerate dehydrogenase / 2-oxoglutarate reductase: ODZ84_00830, ODZ84_12755, ODZ84_21785.
* L-Methionine S-oxide => L-Methionine. L-Methionine + Thioredoxin disulfide + H2O <=> L-Methionine S-oxide + Thioredoxin (R02025, EC 1.8.4.14). Catalysed by L-methionine (R)-S-oxide reductase: ODZ84_20560.
* (2R)-3-Sulfolactate <=> 3-Sulfopyruvate. (2R)-3-Sulfolactate + NAD+ <=> 3-Sulfopyruvate + NADH + H+ (R07136, EC 1.1.1.37). Catalysed by malate dehydrogenase: ODZ84_08555.

[Compounds on the reference map, across all species]
S-Adenosyl-L-methionine; S-Adenosyl-L-homocysteine; Pyruvate; L-Alanine; L-Aspartate; Glutathione; Sulfate; L-Serine; L-Methionine; Sulfite; L-Cysteine; 2-Oxobutanoate; L-Homocysteine; 5'-Methylthioadenosine; 3-Phospho-D-glycerate; L-Homoserine; Hydrogen sulfide; Methanethiol; L-Aspartate 4-semialdehyde; L-Cystine; L-Cysteate; 3-Sulfino-L-alanine; D-Cysteine; Mercaptopyruvate; O-Acetyl-L-serine; O-Phospho-L-serine; O-Acetyl-L-homoserine; O-Phospho-L-homoserine; O-Succinyl-L-homoserine; S-Adenosylmethioninamine; 4-Methylthio-2-oxobutanoic acid; 1-Aminocyclopropane-1-carboxylate; L-Homocystine; Thiocysteine; Dehydroalanine; L-Cystathionine; (S)-2-Aminobutanoate; L-Methionine S-oxide; 4-Phospho-L-aspartate; 5-Methylthio-D-ribose; N-Formylmethionine; 3-Phosphonooxypyruvate; S-Inosyl-L-homocysteine; S-Ribosyl-L-homocysteine; S-Methyl-5-thio-D-ribose 1-phosphate; S-Methyl-5-thio-D-ribulose 1-phosphate; Nicotianamine; Aminoacyl-L-methionine; S-Glutathionyl-L-cysteine; 3-Sulfinylpyruvate; 3-Sulfopyruvate; 3-Mercaptolactate; S-Sulfo-L-cysteine; Ethylene; 3-(Methylthio)propanoate; Sulfur dioxide; 1-Deoxy-D-xylulose 5-phosphate; HSO3-; (S)-3-Sulfolactate; (2R)-3-Sulfolactate; 1,2-Dihydroxy-5-(methylthio)pent-1-en-3-one; 2,3-Diketo-5-methylthiopentyl-1-phosphate; 2-Hydroxy-3-keto-5-methylthiopentenyl-1-phosphate; N-Acyl-L-homoserine lactone; 5'-S-Methyl-5'-thioinosine; gamma-L-Glutamyl-L-2-aminobutyrate; Ophthalmate; S-Methyl-1-thio-D-xylulose 5-phosphate

[Modules complete in this genome]
* Methionine degradation (M00035)
* Cysteine biosynthesis, homocysteine + serine => cysteine (M00338)

[Related pathways]
* Glycolysis / Gluconeogenesis; Alanine, aspartate and glutamate metabolism; Glycine, serine and threonine metabolism; Valine, leucine and isoleucine biosynthesis; Taurine and hypotaurine metabolism; Glutathione metabolism; Pyruvate metabolism; Propanoate metabolism; Pantothenate and CoA biosynthesis; Terpenoid backbone biosynthesis; Sulfur metabolism
